Lipid metabolism > phytosterol biosynthesis > phytosterol esterification > phospholipid:sterol acyltransferase
Musa acuminata, MapMan bin assignment (PLAZA 5.0)

Identifier: 5.5.4.1
Parent bin: Lipid metabolism > phytosterol biosynthesis > phytosterol esterification

Genes assigned to this bin (1):
- Ma01_g13720
